Pathway: Biosynthesis of various plant secondary metabolites - Providencia zhijiangensis
KEGG pathway pzj00999
Organism: Providencia zhijiangensis (Prokaryotes > Bacteria > Enterobacteria > Providencia)
Genes are placed on KEGG's reference pathway by orthology. The organism may not use every step.
Only part of this genome's gene assignments is listed here.
Class: Metabolism > Biosynthesis of other secondary metabolites

Reactions
L-Methionine => S-Adenosyl-L-methionine. Orthophosphate + Diphosphate + S-Adenosyl-L-methionine <=> ATP + L-Methionine + H2O (R00177, EC 2.5.1.6). Catalysed by S-adenosylmethionine synthetase: metK (QS795_012545).
3-Dehydroshikimate => 3,5-Dehydroshikimate. 3-Dehydroshikimate + NADP+ <=> 3,5-Dehydroshikimate + NADPH + H+ (R12885, EC 1.1.1.25). Catalysed by shikimate dehydrogenase: aroE (QS795_016500).
